Sinorhizobium meliloti ml66
===========================

Carbohydrate-active enzymes of this genome, by CAZy family (locus or protein name [GenBank protein]).
Taxonomy ID: 382
Lineage: cellular organisms; Bacteria; Pseudomonadati; Pseudomonadota; Alphaproteobacteria; Hyphomicrobiales; Rhizobiaceae; Sinorhizobium/Ensifer group; Sinorhizobium
Glycoside Hydrolases (GH) in 53 proteins; GlycosylTransferases (GT) in 67 proteins; Carbohydrate Esterases (CE) in 5 proteins; Carbohydrate-Binding Modules (CBM) in 6 proteins

GH1
  U8C30_31710 [WQP13501.1]
GH2
  U8C30_25875 [WQP15574.1]
  U8C30_07855 [WQP11514.1]
GH3
  U8C30_23095 (NagZ) [WQP15276.1]
GH4
  U8C30_07915 [WQP11524.1]
  U8C30_09250 [WQP11770.1]
  U8C30_07890 [WQP11520.1]
GH13
  U8C30_18815 [WQP15547.1]
  U8C30_29065 [WQP13019.1]
  U8C30_08295 [WQP11594.1]
  U8C30_15095 [WQP11424.1]
GH16
  U8C30_10245 (ExoK) [WQP11930.1]
  U8C30_03215 (EglC) [WQP10549.1]
  U8C30_10360 (ExsH) [WQP11950.1]
GH19
  U8C30_23730 [WQP15379.1]
  U8C30_30305 [WQP13243.1]
  U8C30_26525 [WQP12556.1]
GH20
  U8C30_11460 [WQP10777.1]
GH23
  U8C30_27630 [WQP12750.1]
  U8C30_23275 [WQP15309.1]
  U8C30_20735 [WQP14852.1]
GH24
  U8C30_24480 [WQP15523.1]
GH25
  U8C30_19775 [WQP14682.1]
  U8C30_27650 [WQP12754.1]
  U8C30_12190 [WQP10912.1]
GH26
  U8C30_13370 [WQP11102.1]
GH33
  U8C30_14865 [WQP11384.1]
GH42
  U8C30_10190 [WQP11921.1]
GH43+CBM91
  U8C30_25840 [WQP12430.1]
GH51
  U8C30_10400 [WQP11958.1]
GH63
  U8C30_10180 [WQP11919.1]
GH102
  U8C30_15405 [WQP13871.1]
GH103
  U8C30_16550 [WQP14086.1]
  U8C30_33565 [WQP13839.1]
  U8C30_27655 [WQP12755.1]
  U8C30_31300 [WQP13426.1]
  U8C30_01895 [WQP10338.1]
GH108
  U8C30_27740 [WQP12772.1]
  U8C30_12545 (fragment) [WQP10968.1]
GH127
  U8C30_08015 [WQP11542.1]
GH136
  U8C30_27745 [WQP12773.1]
GH144
  U8C30_28405 [WQP12900.1]
GH148
  U8C30_09055 [WQP11736.1]
GH154
  U8C30_13080 [WQP11053.1]
GH172
  U8C30_14455 [WQP11303.1]
GH176
  U8C30_15010 [WQP11409.1]
GHnc
  U8C30_28590 [WQP12933.1]
  U8C30_18710 [WQP14482.1]
  U8C30_03995 [WQP09612.1]
  U8C30_14390 [WQP11291.1]
  U8C30_26325 [WQP12519.1]
GT1
  U8C30_11725 [WQP10825.1]
GT2
  U8C30_20640 [WQP14834.1]
  U8C30_23315 [WQP15565.1]
  U8C30_23740 [WQP15381.1]
  U8C30_18785 [WQP15546.1]
  U8C30_10235 (ExoA) [WQP11928.1]
  U8C30_26330 [WQP12520.1]
  U8C30_12780 [WQP11008.1]
  U8C30_09050 [WQP11735.1]
  U8C30_12785 (fragment) [WQP11009.1]
  U8C30_13695 [WQP11163.1]
  U8C30_11320 [WQP12127.1]
  U8C30_08485 [WQP11631.1]
  U8C30_12710 (fragment) [WQP10997.1]
  U8C30_10275 (ExoW) [WQP11935.1]
  U8C30_11165 [WQP12097.1]
  U8C30_11315 [WQP12126.1]
  U8C30_12840 [WQP11020.1]
  U8C30_10230 (ExoM) [WQP11927.1]
  U8C30_13380 [WQP11104.1]
  U8C30_12810 [WQP11014.1]
GT2+GT4
  U8C30_11130 [WQP12090.1]
GT4
  U8C30_23330 [WQP15319.1]
  U8C30_23320 [WQP15317.1]
  U8C30_21590 [WQP15008.1]
  U8C30_21605 [WQP15011.1]
  U8C30_23325 [WQP15318.1]
  U8C30_12835 [WQP11019.1]
  U8C30_11190 [WQP12102.1]
  U8C30_10525 [WQP11981.1]
  U8C30_11140 [WQP12092.1]
  U8C30_11840 [WQP10846.1]
  U8C30_15005 [WQP11408.1]
  U8C30_11790 [WQP10837.1]
  U8C30_11885 [WQP10854.1]
  U8C30_09040 [WQP11733.1]
  U8C30_09035 [WQP11732.1]
  U8C30_11880 [WQP10853.1]
  U8C30_11800 [WQP10839.1]
  U8C30_11175 [WQP12099.1]
  U8C30_11730 [WQP10826.1]
GT5
  U8C30_08640 (GlgA) [WQP11659.1]
GT8
  U8C30_30985 [WQP13371.1]
GT19
  U8C30_23000 (LpxB) [WQP15260.1]
GT20
  U8C30_05865 (OtsA) [WQP09908.1]
GT30
  U8C30_19475 (WaaA) [WQP14628.1]
GT32
  U8C30_23700 [WQP15374.1]
GT35
  U8C30_31470 [WQP13458.1]
GT51
  U8C30_33335 (MtgA) [WQP13796.1]
  U8C30_20485 [WQP14804.1]
  U8C30_16270 [WQP14032.1]
  U8C30_22080 [WQP15094.1]
  U8C30_00260 [WQP10063.1]
  U8C30_11585 (PbpC) [WQP10801.1]
GT73
  U8C30_12910 [WQP12181.1]
GT83
  U8C30_20635 [WQP14833.1]
GT107
  U8C30_12570 [WQP10972.1]
  U8C30_12500 [WQP10960.1]
GT119
  U8C30_27550 (FtsW) [WQP12737.1]
GTnc
  U8C30_19620 [WQP14651.1]
  U8C30_12565 [WQP10971.1]
  U8C30_12925 [WQP11031.1]
  U8C30_14415 [WQP11295.1]
  U8C30_10240 (ExoL) [WQP11929.1]
  U8C30_11185 [WQP12101.1]
  U8C30_12790 [WQP11010.1]
CE4
  U8C30_11645 (PuuE) [WQP10813.1]
  U8C30_04660 (NodB) [WQP09718.1]
  U8C30_09825 (PuuE) [WQP11855.1]
CE9
  U8C30_16380 (NagA) [WQP14054.1]
CE11
  U8C30_27500 (LpxC) [WQP12728.1]
CBM48+GH13
  U8C30_31475 (GlgB) [WQP15601.1]
  U8C30_09320 (TreZ) [WQP11782.1]
CBM50
  U8C30_31270 [WQP13421.1]
  U8C30_21040 [WQP14906.1]
  U8C30_15585 (LysM) [WQP13905.1]